A KEGG organism pathway
Organism: Photobacterium profundum (Prokaryotes > Bacteria > other Gammaproteobacteria > Photobacterium)
Derived from the reference map by orthology, which does not show that the pathway is active here.

## Genes
STY4324 (PBPRA0817): putative peptidyl-prolyl cis-trans isomerase [K03767; EC 5.2.1.8]

The pathway described above: Viral life cycle - HIV-1 - Photobacterium profundum
KEGG pathway ppr03250
Class: Genetic Information Processing > Information processing in viruses
